Organism: Leisingera methylohalidivorans DSM 14336. Proteins placed by automatic annotation (unreviewed entries).

Sub-pathway: protoheme from protoporphyrin-IX
Step 1 of 1: protoporphyrin ferrochelatase (EC 4.98.1.1); coproporphyrin ferrochelatase (EC 4.99.1.9). Genes: hemH (METH_19930, V9VYZ1)
  heme b + 2 H(+) = protoporphyrin IX + Fe(2+) [RHEA:22584]
  Fe-coproporphyrin III + 2 H(+) = coproporphyrin III + Fe(2+) [RHEA:49572]

Pathway: protoheme biosynthesis (porphyrin-containing compound metabolism) in Leisingera methylohalidivorans DSM 14336.
